# RNA degradation - Parapusillimonas sp. JC17
KEGG pathway pajc03018
Organism: Parapusillimonas sp. JC17 (Prokaryotes > Bacteria > Betaproteobacteria > Parapusillimonas)
Projected from a reference pathway through KEGG orthologs, so not all of it need apply to this organism.
Only part of this genome's gene assignments is listed here.
Class: Genetic Information Processing > Folding, sorting and degradation

[Genes]
- ppk1 (ACSBPU_05950): polyphosphate kinase [K00937; EC 2.7.4.1]
- pnp (ACSBPU_15555): polyribonucleotide nucleotidyltransferase [K00962; EC 2.7.7.8]
- rho (ACSBPU_12370): transcription termination factor Rho [K03628]
- recQ (ACSBPU_16910): ATP-dependent DNA helicase RecQ [K03654; EC 5.6.2.4]
- dnaK (ACSBPU_16050): molecular chaperone DnaK [K04043]
- groL (ACSBPU_04720): chaperonin GroEL [K04077; EC 5.6.1.7]
